MapMan bin: Vesicle trafficking > retrograde trafficking > Retromer-mediated protein recycling > Retromer complex > component VPS26
Species: Beta vulgaris subsp. vulgaris
Database: MapMan bin assignment (MapMan store resource 534)
Identifier: 22.2.4.1.3
Parent bin: Vesicle trafficking > retrograde trafficking > Retromer-mediated protein recycling > Retromer complex

Genes assigned to this bin (1):
- bv6_132140_yjwu
